Pyridoxal phosphate biosynthesis in Natronobeatus ordinarius WLHSJ27

Genome GCF_024362485.1 (Euryarchaeota); 2 of 8 orthologous groups present.

- SNZ1, Pyridoxal 5'-phosphate synthase subunit PdxS (COG0214; EC 4.3.3.6): NMQ09_RS00530 (WP_255192513.1, 302 aa)
  aldehydo-D-ribose 5-phosphate + D-glyceraldehyde 3-phosphate + L-glutamine = pyridoxal 5'-phosphate + L-glutamate + phosphate + 3 H2O + H(+)
- SNZ2, Pyridoxal 5'-phosphate synthase subunit PdxT (glutamine amidotransferase) (COG0311; EC 4.3.3.6): NMQ09_RS20000 (WP_255192326.1, 196 aa)
  aldehydo-D-ribose 5-phosphate + D-glyceraldehyde 3-phosphate + L-glutamine = pyridoxal 5'-phosphate + L-glutamate + phosphate + 3 H2O + H(+)
Not found in this genome: PdxB (COG1052), dxs (COG1154), pdxA (COG1995), pdxJ (COG0854), pdxK (COG2240), pdxH (COG0259)
